Organism: Oryza sativa ssp. japonica
Source: MapMan bin assignment (PLAZA 5.0)

Genes assigned to this bin (13):
LOC4352110 LOC4324191 LOC4348337 LOC9266387 LOC4339457 LOC4332289 LOC4346248 LOC4341358 LOC4347718 LOC4327808 LOC4331730 LOC9270707 LOC4328745

MapMan bin: Cell wall organisation > pectin > rhamnogalacturonan I > modification and degradation > beta-galactosidase (BGAL)
Identifier: 21.3.2.2.3
Parent bin: Cell wall organisation > pectin > rhamnogalacturonan I > modification and degradation
